Carbohydrates and related molecules in Leifsonia xyli SE134
Subsystem of EMBL GEMs Leifsonia xyli SE134, a genome-scale metabolic model of Leifsonia xyli SE134. It holds 10 reactions and 7 genes.
The model file names no subsystems; reactions are grouped by the subsystem or pathway that their identifiers have in BiGG, VMH, KEGG or MetaCyc, so a group may be only a fragment of its pathway.

reaction | equation | compartment | EC | gene rule | PMID
ALDD3: Aldehyde dehydrogenase  propanal  NAD | H2O + NAD+ + Propanal => 2 H+ + NADH + Propionate (n-C3:0) | cytosol | - | WP_064111497.1 | -
ALDD31_1: Aldehyde dehydrogenase  aminoacetaldehyde  NAD | H2O + NAD+ + Aminoacetaldehyde => Glycine + H+ + NADH | cytosol | - | WP_064111497.1 | -
ALDD6: Aldehyde dehydrogenase  hexanal  NAD | H2O + NAD+ + Hexanal => 2 H+ + Hexanoate (n-C6:0) + NADH | cytosol | 1.2.1.3, 1.2.1.36, 1.2.1.48 | WP_064111497.1 | -
ARABRr: Arabinose reductase | L-Arabinose + H+ + NADPH <=> NADP+ + L Arabinitol | cytosol | 1.1.1.2, 1.1.1.21 | WP_064110699.1 | -
FORAMD | H2O + Formamide => Formate + Ammonium | cytosol | 3.5.1.49 | WP_064110006.1 | -
GLXCBL: Glyoxalate carboligase | 2 Glyoxylate + H+ => CO2 + 2 Hydroxy 3 oxopropanoate | cytosol | 4.1.1.47 | WP_064110768.1 | -
HOXPRx: 2 hydroxy 3 oxopropionate reductase  NAD | (R)-Glycerate + NAD+ <=> H+ + NADH + 2 Hydroxy 3 oxopropanoate | cytosol | 1.1.1, 1.1.1.60 | - | -
LAAF: Alpha N arabinofuranosidase | 3 H2O + Alpha L Arabinan => 3 L-Arabinose | extracellular space | - | WP_064110397.1 | -
MLTG6: Maltodextrin glucosidase  dextrin | 2 H2O + Dextrin => 2 D-Glucose | cytosol | - | WP_064110711.1 | -
S6PG: Salicin 6 phosphate glucohydrolase | H2O + Salicin 6-phosphate => D-Glucose 6-phosphate + 2 Hydroxymethyl phenol | cytosol | 3.2.1.86 | WP_064110341.1 | -